Purine metabolism in Virgibacillus siamensis Marseille P2607
Subsystem of EMBL GEMs Virgibacillus siamensis Marseille P2607, a genome-scale metabolic model of Virgibacillus siamensis Marseille P2607. It holds 5 reactions and 5 genes.
The model file names no subsystems; reactions are grouped by the subsystem or pathway that their identifiers have in BiGG, VMH, KEGG or MetaCyc, so a group may be only a fragment of its pathway.

1. Allantoin transport in via proton symport (ALLTNt2r)
   Allantoin [extracellular space] + H+ [extracellular space] <=> Allantoin [cytosol] + H+ [cytosol]
   Genes: WP_077328757.1

2. Deoxyadenosine kinase (DADNK), EC 2.7.1.76
   ATP + Deoxyadenosine => ADP + DAMP + H+  (cytosol)
   Genes: WP_077329871.1

3. Deoxyguanosine kinase (DGNSK), EC 2.7.1.113, 2.7.1.145, 2.7.1.74
   ATP + Deoxyguanosine => ADP + DGMP + H+  (cytosol)
   Genes: WP_077329873.1

4. Gnnuc (GNNUC), EC 3.2.2.8
   Guanosine + H2O => Guanine + D-Ribose  (cytosol)
   Genes: WP_077327860.1

5. Nucleoside diphosphate kinase  ATPIDP (NDPK9), EC 2.7.4.6
   ATP + IDP => ADP + ITP  (cytosol)
   Genes: WP_077326687.1